Mesotoga_infera (FreilichLab/Supplementary_methanogenesis): Fructose and mannose metabolism
Organism: Mesotoga infera
8 reactions and 10 genes.
The model file names no subsystems; reactions are grouped by the subsystem or pathway that their identifiers have in BiGG, VMH, KEGG or MetaCyc, so a group may be only a fragment of its pathway.

1. ATP:D-fructose-1-phosphate 6-phosphotransferase, EC 2.7.1.56
   D-fructose-1-phosphate + ATP <-> ADP + D-fructose-1,6-bisphosphate  (cytosol_0)
   Genes: fig_6666666_929605_peg_1059 or fig_6666666_929605_peg_594 or fig_6666666_929605_peg_856 or fig_6666666_929605_peg_2296

2. ATP:L-rhamnulose 1-phosphotransferase, EC 2.7.1.5
   ATP + L-Rhamnulose <-> ADP + L-Rhamnulose 1-phosphate  (cytosol_0)
   Genes: fig_6666666_929605_peg_971

3. ATP:6-deoxy-L-galactose 1-phosphotransferase, EC 2.7.1.52
   L-Fucose + ATP <-> ADP + L-Fucose 1-phosphate  (cytosol_0)
   Genes: fig_6666666_929605_peg_594 or fig_6666666_929605_peg_856 or fig_6666666_929605_peg_2296

4. D-Fructose 1-phosphate D-glyceraldehyde-3-phosphate-lyase, EC 4.1.2.13
   D-fructose-1-phosphate <-> D-Glyceraldehyde + Glycerone-phosphate  (cytosol_0)
   Genes: fig_6666666_929605_peg_2210

5. D-Mannose 6-phosphate 1,6-phosphomutase, EC 5.4.2.8
   D-mannose-6-phosphate <-> D-Mannose1-phosphate  (cytosol_0)
   Genes: fig_6666666_929605_peg_367

6. GTP:alpha-D-mannose-1-phosphate guanylyltransferase, EC 2.7.7.13
   GTP + D-Mannose1-phosphate <-> PPi + GDP-mannose  (cytosol_0)
   Genes: fig_6666666_929605_peg_74 or fig_6666666_929605_peg_1647

7. Reaction Added from: gene association: original name:D-Fructose 2-phosphate phosphatase added from:Kosmotoga_SEED_model, EC 3.1.3.-
   beta-D-Fructose 2-phosphate + H2O -> H+ + D-Fructose + Phosphate  (cytosol_0)

8. L fucose aldose ketose isomerase, EC 5.3.1.25, 5.3.1.3
   L-Fucose <-> L-Fuculose  (cytosol_0)
   Genes: fig_6666666_929605_peg_974

Genes: fig_6666666_929605_peg_1059, fig_6666666_929605_peg_594, fig_6666666_929605_peg_856, fig_6666666_929605_peg_2296, fig_6666666_929605_peg_971, fig_6666666_929605_peg_2210, fig_6666666_929605_peg_367, fig_6666666_929605_peg_74, fig_6666666_929605_peg_1647, fig_6666666_929605_peg_974